Organism: Equus caballus

Ligands in cell-cell communication lists:
1. APOE: listed by ConnectomeDB2025; inferred from the human pair; PMID 9832610
2. DKK1: listed by ConnectomeDB2025; inferred from the human pair; PMID 11448771
3. SELENOP: listed by ConnectomeDB2025; inferred from the human pair; PMID 37166989
4. SOST: listed by ConnectomeDB2025; inferred from the human pair; PMID 15778503
5. TGM2: listed by ConnectomeDB2025; inferred from the human pair; PMID 18405667
6. WNT1: listed by ConnectomeDB2025; inferred from the human pair; PMID 11336703, 33545636
7. WNT10B: listed by ConnectomeDB2025; inferred from the human pair; PMID 25802278
8. WNT16: listed by ConnectomeDB2025; inferred from the human pair; PMID 26861315
9. WNT2 (Protein Wnt-2): listed by ConnectomeDB2025; inferred from the human pair; PMID 33545636
10. WNT3: listed by ConnectomeDB2025; inferred from the human pair; PMID 33236989
11. WNT3A: listed by ConnectomeDB2025; inferred from the human pair; PMID 11336703
12. WNT4: listed by ConnectomeDB2025; inferred from the human pair; PMID 31216173
13. WNT5A: listed by ConnectomeDB2025; inferred from the human pair; PMID 35295855
14. WNT7A: listed by ConnectomeDB2025; inferred from the human pair; PMID 30304675
15. WNT7B: listed by ConnectomeDB2025; inferred from the human pair; PMID 15923619, 33545636
16. WNT9A: listed by ConnectomeDB2025; inferred from the human pair; PMID 33545636
17. WNT9B: listed by ConnectomeDB2025; inferred from the human pair; PMID 22433869

Receptor: LRP5